# Multi-process regulation > G-protein-dependent signalling > heterotrimeric G-protein complex > component gamma

Organism: Saccharum spontaneum
Source: MapMan bin assignment (PLAZA 5.0)

Genes assigned to this bin (2):
- Sspon.01G0012040-2C
- Sspon.06G0005120-1A

Identifier: 27.9.2.4
Parent bin: Multi-process regulation > G-protein-dependent signalling > heterotrimeric G-protein complex
